Organism: Shewanella halifaxensis HAW-EB4. Proteins placed by automatic annotation (unreviewed entries).

Sub-pathway: FAD from FMN
Step 1 of 1: FAD synthase (EC 2.7.7.2); riboflavin kinase (EC 2.7.1.26). Genes: Shal_1130 (B0TJA8)
  FMN + ATP + H(+) = FAD + diphosphate [RHEA:17237]
  riboflavin + ATP = FMN + ADP + H(+) [RHEA:14357]

Pathway: FAD biosynthesis (cofactor biosynthesis) in Shewanella halifaxensis HAW-EB4.
